One subsystem of 2838238.5 (emmamglass/PATHGENN), a genome-scale metabolic model of Leptospira sp. mild_001: 6 reactions and 6 genes.
The model file names no subsystems; reactions are grouped by the subsystem or pathway that their identifiers have in BiGG, VMH, KEGG or MetaCyc, so a group may be only a fragment of its pathway.
Gene identifiers with a prefix, such as lil:LA_0832, appear to be sequence matches in KEGG and can belong to other species.

reaction | equation | compartment | EC | gene rule | PMID
Biotin:CoA ligase (AMP-forming) | BIOT + ATP => Biotinyl-5-AMP + PPi | cytosol | 6.2.1.11, 6.3.4.10, 6.3.4.11 | lil:LA_0832 | -
Biotinyl-5'-AMP:apo-[carboxylase] ligase (AMP-forming) | Apo-[carboxylase] + Biotinyl-5-AMP <=> Holo-[carboxylase] + AMP + 2 H+ | cytosol | 6.3.4.10, 6.3.4.11, 6.3.4.15 | lil:LA_0832 | -
Pimelyl-[Acyl-Carrier Protein] Methyl Ester Hydrolase | O-[S-(6-methoxycarbonylhexanoyl)pantetheine-4'-phosphoryl]-L-serine(1-) residue + H2O <=> 7-Hydroxy-7-oxoheptanoyl-[acyl-carrier protein] + Methanol | cytosol | 3.1.1.85 | baj:BCTU_367 or nst:Nstercoris_00483 | -
6-Carboxyhexanoyl-Coa:L-Alanine C-Carboxyhexanoyltransferase (Decarboxylating) | Pimeloyl-CoA + L-Alanine + H+ <=> 8-Amino-7-oxononanoate + CoA + CO2 | cytosol | 2.3.1.47 | lis:LIL_11905 | -
7,8-diaminonanoate transaminase | 8-Amino-7-oxononanoate + S-Adenosyl-L-methionine <=> 7-8-Diaminononanoate + S-Adenosyl-4-methylthio-2-oxobutanoate | cytosol | 2.6.1.62 | lic:LIC_11778 | -
7,8-Diaminononanoate:carbon-dioxide cyclo-ligase | ATP + CO2 + 7-8-Diaminononanoate => Dethiobiotin + ADP + Phosphate + 3 H+ | cytosol | 6.3.3.3 | lil:LA_2141 | -

Genes: lil:LA_0832, baj:BCTU_367, nst:Nstercoris_00483, lic:LIC_11778, lis:LIL_11905, lil:LA_2141

Subsystem: Biotin metabolism